MapMan bin: Protein biosynthesis > translation initiation > Pre-Initiation Complex (PIC) module > eIF2 Met-tRNA binding factor activity > eIF2-GDP recycling complex (eIF2B) > component eIF2B-epsilon
Species: Oropetium thomaeum
Database: MapMan bin assignment (PLAZA 5.0)
Identifier: 17.4.1.2.3.5
Parent bin: Protein biosynthesis > translation initiation > Pre-Initiation Complex (PIC) module > eIF2 Met-tRNA binding factor activity > eIF2-GDP recycling complex (eIF2B)

Genes assigned to this bin (1):
- Ot_Chr1_g04599
